Pathway: Nitrogen metabolism - Kitasatospora purpeofusca
KEGG pathway kpur00910
Organism: Kitasatospora purpeofusca (Prokaryotes > Bacteria > Actinomycetota > Kitasatospora)
The steps and any description are KEGG's general ones. This genome's genes are matched to them by orthology.
Only part of this genome's gene assignments is listed here.
Class: Metabolism > Energy metabolism

Dissimilatory nitrate reduction, nitrate => ammonia (module M00530, complete in this genome):
Step 1: Nitrate => Nitrite. Nitrite + Acceptor + H2O <=> Nitrate + Reduced acceptor (R00798, EC 1.7.99.-). Catalysed by assimilatory nitrate reductase electron transfer subunit: ACFCLZ_32905; nitrate reductase / nitrite oxidoreductase, beta subunit: narH (ACFCLZ_35700); nitrate reductase gamma subunit: narI (ACFCLZ_35710). Alternatively: Nitrate + Hydroquinone <=> Nitrite + Quinone + H2O (R09497, EC 1.7.5.1). Catalysed by nitrate reductase / nitrite oxidoreductase, beta subunit: narH; nitrate reductase gamma subunit: narI.
Step 2: Nitrite => Ammonia. Ammonia + 3 NAD+ + 2 H2O <=> Nitrite + 3 NADH + 3 H+ (R00787, EC 1.7.1.15). Catalysed by nitrite reductase (NADH) small subunit: nirD (ACFCLZ_32915).

Further reactions:
- L-Glutamate <=> Ammonia. L-Glutamate + NADP+ + H2O <=> 2-Oxoglutarate + Ammonia + NADPH + H+ (R00248, EC 1.4.1.13, 1.4.1.4). Catalysed by glutamate dehydrogenase (NADP+): gdhA (ACFCLZ_31445); glutamate synthase (NADPH) large chain: gltB (ACFCLZ_10975); glutamate synthase (NADPH) small chain: ACFCLZ_10970.
- L-Glutamine => L-Glutamate. 2 L-Glutamate + NADP+ <=> L-Glutamine + 2-Oxoglutarate + NADPH + H+ (R00114, EC 1.4.1.13). Catalysed by glutamate synthase (NADPH) large chain: gltB; glutamate synthase (NADPH) small chain: ACFCLZ_10970.
- Hydroxylamine => Ammonia. Ammonia + NAD+ + H2O <=> Hydroxylamine + NADH + H+ (R00143, EC 1.7.99.1). Catalysed by hydroxylamine reductase: hcp (ACFCLZ_05345).

Modules complete in this genome:
- Dissimilatory nitrate reduction, nitrate => ammonia (M00530)
